Organism: Mycolicibacterium hassiacum DSM 44199. Proteins placed by automatic annotation (unreviewed entries).

Sub-pathway: 5-phospho-alpha-D-ribose 1-diphosphate from D-ribose 5-phosphate (route I)
Step 1 of 1: ribose-phosphate diphosphokinase (EC 2.7.6.1). Genes: prs (C731_3424, K5BEX6)
  D-ribose 5-phosphate + ATP = 5-phospho-alpha-D-ribose 1-diphosphate + AMP + H(+) [RHEA:15609]

Pathway: 5-phospho-alpha-D-ribose 1-diphosphate biosynthesis (metabolic intermediate biosynthesis) in Mycolicibacterium hassiacum DSM 44199.
